Organism: Maribellus comscasis. Proteins placed by automatic annotation (unreviewed entries).

Sub-pathway: CoA from (R)-pantothenate
Step 1 of 5: pantothenate kinase (EC 2.7.1.33). Genes: coaX (GM418_12430, A0A6I6JNA4), coaX (GM418_08025, A0A6I6JQY6)
  (R)-pantothenate + ATP = (R)-4'-phosphopantothenate + ADP + H(+) [RHEA:16373]
Step 3 of 5: phosphopantothenoylcysteine decarboxylase (EC 4.1.1.36); phosphopantothenate--cysteine ligase (CTP) (EC 6.3.2.5). Genes: coaBC (GM418_27340, A0A6I6K6G2)
  N-[(R)-4-phosphopantothenoyl]-L-cysteine + H(+) = (R)-4'-phosphopantetheine + CO2 [RHEA:16793]
  (R)-4'-phosphopantothenate + L-cysteine + CTP = N-[(R)-4-phosphopantothenoyl]-L-cysteine + CMP + diphosphate + H(+) [RHEA:19397]
Step 4 of 5: pantetheine-phosphate adenylyltransferase (EC 2.7.7.3). Genes: coaD (GM418_06150, A0A6I6K031)
  (R)-4'-phosphopantetheine + ATP + H(+) = 3'-dephospho-CoA + diphosphate [RHEA:19801]
Step 5 of 5: dephospho-CoA kinase (EC 2.7.1.24). Genes: coaE (GM418_18995, A0A6I6K3G2)
  3'-dephospho-CoA + ATP = ADP + CoA + H(+) [RHEA:18245]

Pathway: coenzyme A biosynthesis (cofactor biosynthesis) in Maribellus comscasis.
